Lelliottia_amnigena_S31_bc31_testmultiplegenomes (TheMEMOLab/SalmonMicrobialGenomeAtlas_SMGA): enterobacterial common antigen biosynthesis
Organism: Lelliottia amnigena
4 reactions and 6 genes.
The model file names no subsystems; reactions are grouped by the subsystem or pathway that their identifiers have in BiGG, VMH, KEGG or MetaCyc, so a group may be only a fragment of its pathway.

- 2-Oxoglutarate + DTDP-4-amino-4,6-dideoxy-D-galactose <-> L-Glutamate + DTDP-4-dehydro-6-deoxy-D-glucose in the cytosol. dTDP 4 amino 4 6 dideoxy D galactose 2 oxoglutarate aminotransferase (EC 2.6.1.-, 2.6.1.33, 2.6.1.59), encoded by Lelliottia_amnigena_S31_bc31__testmultiplegenomes.RAST.CDS.2476.
- UDP-N-acetyl-D-glucosamine + Undecaprenyl phosphate <-> UMP + Undecaprenyl diphospho N-acetyl-glucosamine in the cytosol. UDP N acetyl D glucosamine undecaprenyl phosphate N acetyl D glucosamine phosphotransferase (EC 2.7.8.33), encoded by Lelliottia_amnigena_S31_bc31__testmultiplegenomes.RAST.CDS.2467 or Lelliottia_amnigena_S31_bc31__testmultiplegenomes.RAST.CDS.2466.
- Acetyl-CoA + DTDP-4-amino-4,6-dideoxy-D-galactose -> H+ + CoA + DTDP-4-acetamido-4,6-dideoxy-D-galactose in the cytosol. TDPFUCACTRANS RXNc (EC 2.3.1.-, 2.3.1.210), encoded by Lelliottia_amnigena_S31_bc31__testmultiplegenomes.RAST.CDS.2475.
- Undecaprenyl-diphospho-N-acetylglucosamine-N-acetylmannosaminuronate + DTDP-4-acetamido-4,6-dideoxy-D-galactose <-> DTDP + Undecaprenyl-diphospho N-acetylglucosamine-N-acetylmannosaminuronate-N-acetamido-4,6-dideoxy-D-galactose in the cytosol. FUC4NACTRANS RXNc (EC 2.4.1.-, 2.4.1.325), encoded by Lelliottia_amnigena_S31_bc31__testmultiplegenomes.RAST.CDS.2478 or Lelliottia_amnigena_S31_bc31__testmultiplegenomes.RAST.CDS.2479.

Genes: Lelliottia_amnigena_S31_bc31__testmultiplegenomes.RAST.CDS.2476, Lelliottia_amnigena_S31_bc31__testmultiplegenomes.RAST.CDS.2478, Lelliottia_amnigena_S31_bc31__testmultiplegenomes.RAST.CDS.2479, Lelliottia_amnigena_S31_bc31__testmultiplegenomes.RAST.CDS.2467, Lelliottia_amnigena_S31_bc31__testmultiplegenomes.RAST.CDS.2466, Lelliottia_amnigena_S31_bc31__testmultiplegenomes.RAST.CDS.2475